Pathway: Benzoate degradation - Martelella lutilitoris
KEGG pathway mlut00362
Organism: Martelella lutilitoris (Prokaryotes > Bacteria > Alphaproteobacteria > Martelella)
Genes are placed on KEGG's reference pathway by orthology. The organism may not use every step.
Class: Metabolism > Xenobiotics biodegradation and metabolism

## Benzene degradation, benzene => catechol (module M00548, complete in this genome)
1) Benzene => Phenol. Benzene + Oxygen + NADH + H+ <=> Phenol + NAD+ + H2O (R10042, EC 1.14.13.244). Catalysed by phenol/toluene 2-monooxygenase (NADH) P3/A3: JET14_11655; phenol/toluene 2-monooxygenase (NADH) P1/A1: JET14_11645; phenol/toluene 2-monooxygenase (NADH) P2/A2: JET14_11650; phenol/toluene 2-monooxygenase (NADH) P4/A4: JET14_11660; phenol/toluene 2-monooxygenase (NADH) P5/A5: JET14_11665; phenol/toluene 2-monooxygenase (NADH) P0/A0: JET14_11640.
2) Phenol => Catechol. Phenol + Oxygen + NADH + H+ <=> Catechol + NAD+ + H2O (R10043, EC 1.14.13.244). Catalysed by phenol/toluene 2-monooxygenase (NADH) P3/A3: JET14_11655; phenol/toluene 2-monooxygenase (NADH) P1/A1: JET14_11645; phenol/toluene 2-monooxygenase (NADH) P2/A2: JET14_11650; phenol/toluene 2-monooxygenase (NADH) P4/A4: JET14_11660; phenol/toluene 2-monooxygenase (NADH) P5/A5: JET14_11665; phenol/toluene 2-monooxygenase (NADH) P0/A0: JET14_11640.

## Further reactions
- Catechol => 2-Hydroxymuconate semialdehyde. Catechol + Oxygen <=> 2-Hydroxymuconate semialdehyde (R00816, EC 1.13.11.2). Catalysed by catechol 2,3-dioxygenase: JET14_11040.
- 2-Hydroxy-2,4-pentadienoate => 4-Hydroxy-2-oxopentanoate. 2-Hydroxy-2,4-pentadienoate + H2O <=> 4-Hydroxy-2-oxopentanoate (R02601, EC 4.2.1.80). Catalysed by 2-keto-4-pentenoate hydratase: JET14_11055.
- 4-Hydroxy-2-oxopentanoate => Acetaldehyde + Pyruvate. Acetaldehyde + Pyruvate <=> 4-Hydroxy-2-oxopentanoate (R00750, EC 4.1.3.39). Catalysed by 4-hydroxy 2-oxovalerate aldolase: dmpG (JET14_11065).
- Acetaldehyde <=> Acetyl-CoA. Acetaldehyde + CoA + NAD+ <=> Acetyl-CoA + NADH + H+ (R00228, EC 1.2.1.10). Catalysed by acetaldehyde dehydrogenase: JET14_11060.
- 2-Hydroxymuconate semialdehyde => 2-Hydroxymuconate. 2-Hydroxymuconate semialdehyde + NAD+ + H2O <=> 2-Hydroxymuconate + NADH + H+ (R02762, EC 1.2.1.85). Catalysed by aminomuconate-semialdehyde/2-hydroxymuconate-6-semialdehyde dehydrogenase: JET14_11050.
- 2-Hydroxymuconate <=> gamma-Oxalocrotonate (R03966, EC 5.3.2.6). Catalysed by 4-oxalocrotonate tautomerase: JET14_11075.
- gamma-Oxalocrotonate => 2-Hydroxy-2,4-pentadienoate. gamma-Oxalocrotonate <=> 2-Hydroxy-2,4-pentadienoate + CO2 (R02602, EC 4.1.1.77). Catalysed by 2-oxo-3-hexenedioate decarboxylase: JET14_11070.
- Benzene-1,2,4-triol => 3-Hydroxy-cis,cis-muconate. Benzene-1,2,4-triol + Oxygen <=> 3-Hydroxy-cis,cis-muconate (R04061, EC 1.13.11.37). Catalysed by hydroxyquinol 1,2-dioxygenase: JET14_22370.
- 2-Maleylacetate => 3-Oxoadipate. 3-Oxoadipate + NAD+ <=> 2-Maleylacetate + NADH + H+ (R02988, EC 1.3.1.32). Catalysed by maleylacetate reductase: JET14_22385.
- 3-Oxoadipate => 3-Oxoadipyl-CoA. Succinyl-CoA + 3-Oxoadipate <=> Succinate + 3-Oxoadipyl-CoA (R02990, EC 2.8.3.6). Catalysed by 3-oxoadipate CoA-transferase, alpha subunit: JET14_17525; 3-oxoadipate CoA-transferase, beta subunit: JET14_17530.
- 3-Oxoadipyl-CoA => Succinyl-CoA + Acetyl-CoA. Succinyl-CoA + Acetyl-CoA <=> CoA + 3-Oxoadipyl-CoA (R00829, EC 2.3.1.174). Catalysed by 3-oxoadipyl-CoA thiolase: pcaF (JET14_17535), pcaF (JET14_19775).
- 2-Maleylacetate => 3-Oxoadipate. 3-Oxoadipate + NADP+ <=> 2-Maleylacetate + NADPH + H+ (R02989, EC 1.3.1.32). Catalysed by maleylacetate reductase: JET14_22385.
- 3,4-Dihydroxybenzoate => 3-Carboxy-cis,cis-muconate. 3,4-Dihydroxybenzoate + Oxygen <=> 3-Carboxy-cis,cis-muconate (R01631, EC 1.13.11.3). Catalysed by protocatechuate 3,4-dioxygenase, alpha subunit: pcaG (JET14_00355); protocatechuate 3,4-dioxygenase, beta subunit: pcaH (JET14_00350).
- 3-Carboxy-cis,cis-muconate => 2-Carboxy-2,5-dihydro-5-oxofuran-2-acetate. 2-Carboxy-2,5-dihydro-5-oxofuran-2-acetate <=> 3-Carboxy-cis,cis-muconate (R03307, EC 5.5.1.2). Catalysed by 3-carboxy-cis,cis-muconate cycloisomerase: JET14_00360, JET14_01490.
- 2-Carboxy-2,5-dihydro-5-oxofuran-2-acetate <=> 2-Oxo-2,3-dihydrofuran-5-acetate. 2-Carboxy-2,5-dihydro-5-oxofuran-2-acetate <=> 2-Oxo-2,3-dihydrofuran-5-acetate + CO2 (R03470, EC 4.1.1.44). Catalysed by 4-carboxymuconolactone decarboxylase: pcaC (JET14_00345), JET14_21820.
- 3,4-Dihydroxybenzoate => 4-Carboxy-2-hydroxymuconate semialdehyde. 3,4-Dihydroxybenzoate + Oxygen <=> 4-Carboxy-2-hydroxymuconate semialdehyde (R01632, EC 1.13.11.8). Catalysed by protocatechuate 4,5-dioxygenase, alpha chain: JET14_00510; protocatechuate 4,5-dioxygenase, beta chain: JET14_00505, JET14_15920.
- Parapyruvate => Pyruvate. Parapyruvate <=> 2 Pyruvate (R00008, EC 4.1.3.17). Catalysed by 4-hydroxy-4-methyl-2-oxoglutarate aldolase: JET14_00615, JET14_04590.
- 4-Hydroxybenzoate <=> 3,4-Dihydroxybenzoate. 4-Hydroxybenzoate + Oxygen + NADPH + H+ <=> 3,4-Dihydroxybenzoate + NADP+ + H2O (R01298, EC 1.14.13.2). Catalysed by p-hydroxybenzoate 3-monooxygenase: pobA (JET14_17540).
- 3-Hydroxypimeloyl-CoA => 3-Oxopimeloyl-CoA. 3-Hydroxypimeloyl-CoA + NAD+ <=> 3-Oxopimeloyl-CoA + NADH + H+ (R05305, EC 1.1.1.35). Catalysed by 3-hydroxyacyl-CoA dehydrogenase: JET14_00945, JET14_17175.
- (S)-3-Hydroxybutanoyl-CoA => Acetoacetyl-CoA. (S)-3-Hydroxybutanoyl-CoA + NADP+ <=> Acetoacetyl-CoA + NADPH + H+ (R01976, EC 1.1.1.157). Catalysed by 3-hydroxybutyryl-CoA dehydrogenase: JET14_15825, JET14_17135.
- Acetoacetyl-CoA => Acetyl-CoA. 2 Acetyl-CoA <=> CoA + Acetoacetyl-CoA (R00238, EC 2.3.1.9). Catalysed by acetyl-CoA C-acetyltransferase: JET14_04815.
- 3-Hydroxybenzoate => 2,5-Dihydroxybenzoate. 3-Hydroxybenzoate + Oxygen + NADH + H+ <=> 2,5-Dihydroxybenzoate + NAD+ + H2O (R02589, EC 1.14.13.24). Catalysed by 3-hydroxybenzoate 6-monooxygenase: JET14_03595.
- (1E)-4-Oxobut-1-ene-1,2,4-tricarboxylate => 4-Carboxy-4-hydroxy-2-oxoadipate. 4-Carboxy-4-hydroxy-2-oxoadipate <=> (1E)-4-Oxobut-1-ene-1,2,4-tricarboxylate + H2O (R04478, EC 4.2.1.83). Catalysed by 4-oxalomesaconate hydratase: JET14_00605.
- 4-Carboxy-4-hydroxy-2-oxoadipate <=> Oxaloacetate + Pyruvate (R00350, EC 4.1.3.17). Catalysed by 4-hydroxy-4-methyl-2-oxoglutarate aldolase: JET14_00615, JET14_04590.
- (1E)-4-Oxobut-1-ene-1,2,4-tricarboxylate <=> (1E,3E)-4-Hydroxybuta-1,3-diene-1,2,4-tricarboxylate (R07839, EC 5.3.2.8). Catalysed by 4-oxalomesaconate tautomerase: JET14_00620.
- 3-Sulfocatechol => 2-Hydroxymuconate. 3-Sulfocatechol + Oxygen + H2O <=> 2-Hydroxymuconate + Sulfite (R07795, EC 1.13.11.2). Catalysed by catechol 2,3-dioxygenase: JET14_11040.

## Modules complete in this genome
- Benzene degradation, benzene => catechol (M00548)
- Catechol meta-cleavage, catechol => acetyl-CoA / 4-methylcatechol => propanoyl-CoA (M00569)
